Protein modification > phosphorylation > protein serine/threonine phosphatase superfamily > PPP Fe-Zn-dependent phosphatase families > PP2A-class  phosphatase complexes > regulatory component B2
Marchantia polymorpha, MapMan bin assignment (MapMan store resource 538)

Identifier: 18.4.25.1.2.4
Parent bin: Protein modification > phosphorylation > protein serine/threonine phosphatase superfamily > PPP Fe-Zn-dependent phosphatase families > PP2A-class  phosphatase complexes

Genes assigned to this bin (2):
- mapoly0032s0100
- mapoly0035s0147
